Lysine metabolism in Gordonibacter pamelaeae ERR2221387
Subsystem of AGORA2 Gordonibacter pamelaeae ERR2221387, a genome-scale metabolic model of Gordonibacter pamelaeae ERR2221387, version 2.01. It holds 3 reactions and 2 genes.
Reactions are grouped by the subsystem they have in other AGORA2 strains.

1. diaminopimelate epimerase (DAPE), EC 5.1.1.7
   LL-2,6-Diaminoheptanedioate ⇌ meso-2,6-Diaminoheptanedioate  (cytoplasm)
   Genes: ERR2221387.contigs.RAST.CDS.1971

2. diaminopimelate decarboxylase (DAPDC), EC 4.1.1.20
   meso-2,6-Diaminoheptanedioate + proton → Carbon dioxide + L-lysine  (cytoplasm)
   Genes: ERR2221387.contigs.RAST.CDS.2936

3. L-2-Amino-6-oxopimelate conversion to 2,3,4,5-Tetrahydrodipicolinate (spontaneous) (L2A6ODs)
   L-2-Amino-6-oxopimelate → Water + proton + 2,3,4,5-Tetrahydrodipicolinate  (cytoplasm)